Pathway: Other types of O-glycan biosynthesis - Microbacterium sediminis
KEGG pathway msed00514
Organism: Microbacterium sediminis (Prokaryotes > Bacteria > Actinomycetota > Microbacterium)
The steps and any description are KEGG's general ones. This genome's genes are matched to them by orthology.
Class: Metabolism > Glycan biosynthesis and metabolism

[Reactions]
  Dolichyl phosphate D-mannose + [Protein]-L-serine <=> Dolichyl phosphate + G13027 (R07620, EC 2.4.1.109). Catalysed by dolichyl-phosphate-mannose-protein mannosyltransferase: E3O41_04505.
